One subsystem of AGORA2 Bacillus testis DSM 101190, a genome-scale metabolic model of Bacillus testis DSM 101190, version 2.01: 9 reactions and 11 genes.

1. 3,4-dihydroxyphenylacetate 2,3-dioxygenase, EC 1.13.11.15
   (3,4-dihydroxyphenyl)acetate + O2 => 5-Carboxymethyl-2-hydroxymuconate semialdehyde + H+  (cytosol)
   Genes: BN1765_RS10975

2. 4 carboxy 2 hydroxymuconate 6 semialdehyde dehydrogenase, EC 1.1.1.312
   5-Carboxymethyl-2-hydroxymuconate semialdehyde + H2O + NAD+ => 5-Carboxymethyl-2-hydroxymuconate + 2 H+ + NADH  (cytosol)
   Genes: BN1765_RS10980

3. 5 carboxymethyl 2 hydroxymuconate delta isomerase, EC 5.3.3.10
   5-Carboxymethyl-2-hydroxymuconate <=> 5-Carboxy-2-oxohept-3-enedioate  (cytosol)
   Genes: BN1765_RS10955

4. 5 carboxy 2 oxohept 3 enedioate decarboxylation, EC 4.1.1.68
   5-Carboxy-2-oxohept-3-enedioate + H+ => 2-Hydroxyhepta-2-4-dienedioate + CO2  (cytosol)
   Genes: BN1765_RS10945 or BN1765_RS10950

5. 2-hydroxyhepta-2,4-diene-1,7-dioate isomerase, EC 4.1.1.68
   2-Hydroxyhepta-2-4-dienedioate <=> 2-Oxohept-3-ene-1,7-dioate  (cytosol)
   Genes: BN1765_RS10950

6. Fumarylacetoacetase, EC 3.7.1.2
   4-fumarylacetoacetate(2-) + H2O => Acetoacetate + Fumarate + H+  (cytosol)
   Genes: BN1765_RS06135

7. prephenate dehydrogenase, EC 1.3.1.12
   NAD+ + Prephenate => 3-(4-hydroxyphenyl)pyruvate + CO2 + NADH  (cytosol)
   Genes: BN1765_RS12350 or BN1765_RS12345

8. Tyrosine Transaminase, EC 2.6.1.1, 2.6.1.5, 2.6.1.57, 2.6.1.9
   2-Oxoglutarate + L-tyrosine <=> 3-(4-hydroxyphenyl)pyruvate + L-glutamate  (cytosol)
   Genes: (BN1765_RS16900 or BN1765_RS12195) or BN1765_RS12355

9. PrephenateNADP+ oxidoreductase(decarboxylating), EC 1.3.1.13
   NADP+ + Prephenate => 3-(4-hydroxyphenyl)pyruvate + CO2 + NADPH  (cytosol)
   Genes: BN1765_RS12350

Subsystem: Tyrosine metabolism